FGF2
Organism: Gallus gallus
Protein name: Fibroblast growth factor 2

Receptors in cell-cell communication lists:
1. CD44: listed by ConnectomeDB2025; inferred from the human pair; PMID 7532176
2. CSPG4: listed by ConnectomeDB2025; inferred from the human pair; PMID 23124902
3. FGFR1 (Fibroblast growth factor receptor 1): listed by ConnectomeDB2025; inferred from the human pair; PMID 10950949, 21914781, 24509440
4. FGFR2 (Fibroblast growth factor receptor 2): listed by ConnectomeDB2025; inferred from the human pair; PMID 10950949
5. FGFR3 (Fibroblast growth factor receptor 3): listed by ConnectomeDB2025; inferred from the human pair; PMID 10574949, 21894939
6. FGFR4: listed by ConnectomeDB2025; inferred from the human pair; PMID 10950949, 8530375
7. FGFRL1 (Fibroblast growth factor receptor-like 1): listed by ConnectomeDB2025; inferred from the human pair; PMID 11418238
8. GPC4: listed by ConnectomeDB2025; inferred from the human pair; PMID 11066092
9. ITGAV (Integrin alpha-V): listed by ConnectomeDB2025; inferred from the human pair; PMID 28302677
10. ITGB3: listed by ConnectomeDB2025; inferred from the human pair; PMID 28302677
11. LYVE1: listed by ConnectomeDB2025; inferred from the human pair; PMID 23264596
12. NRP1 (Neuropilin-1): listed by ConnectomeDB2025; inferred from the human pair; PMID 15695515
13. SDC1: listed by ConnectomeDB2025; inferred from the human pair; PMID 15226297, 16982797
14. SDC2: listed by ConnectomeDB2025; inferred from the human pair; PMID 7524669
15. SDC3 (Syndecan-3): listed by ConnectomeDB2025; inferred from the human pair; PMID 8344959
16. SDC4 (Syndecan-4): listed by ConnectomeDB2025; inferred from the human pair; PMID 15226297, 8621465
17. TGFBR3: listed by ConnectomeDB2025; inferred from the human pair; PMID 24216509